Organism: Thermanaeromonas toyohensis ToBE. Proteins placed by automatic annotation (unreviewed entries).

Sub-pathway: 2-oxobutanoate from pyruvate
Step 1 of 3: (R)-citramalate synthase (EC 2.3.3.21). Genes: SAMN00808754_0332 (A0A1W1VC79)
  pyruvate + acetyl-CoA + H2O = (3R)-citramalate + CoA + H(+) [RHEA:19045]

Sub-pathway: L-isoleucine from 2-oxobutanoate
Step 1 of 4: acetolactate synthase (EC 2.2.1.6). Genes: SAMN00808754_0326 (A0A1W1VCN3), SAMN00808754_0327 (A0A1W1VCR0)
  2 pyruvate + H(+) = (2S)-2-acetolactate + CO2 [RHEA:25249]
Step 2 of 4: ketol-acid reductoisomerase (NADP(+)) (EC 1.1.1.86); ketol-acid reductoisomerase [NAD(P)(+)] (EC 1.1.1.383). Genes: ilvC (SAMN00808754_2291, A0A1W1VYM2)
  (2R)-2,3-dihydroxy-3-methylbutanoate + NADP(+) = (2S)-2-acetolactate + NADPH + H(+) [RHEA:22068]
  (2R,3R)-2,3-dihydroxy-3-methylpentanoate + NADP(+) = (S)-2-ethyl-2-hydroxy-3-oxobutanoate + NADPH + H(+) [RHEA:13493]
Step 3 of 4: dihydroxy-acid dehydratase (EC 4.2.1.9). Genes: ilvD (SAMN00808754_1798, A0A1W1VWJ9)
  (2R)-2,3-dihydroxy-3-methylbutanoate = 3-methyl-2-oxobutanoate + H2O [RHEA:24809]
  (2R,3R)-2,3-dihydroxy-3-methylpentanoate = (S)-3-methyl-2-oxopentanoate + H2O [RHEA:27694]
Step 3 of 4: dihydroxy-acid dehydratase (EC 4.2.1.9). Genes: ilvD (SAMN00808754_0324, A0A1W1VBY6), ilvD (SAMN00808754_2673, A0A1W1W066)
  (2R,3R)-2,3-dihydroxy-3-methylpentanoate = (S)-3-methyl-2-oxopentanoate + H2O [RHEA:27694]
  (2R)-2,3-dihydroxy-3-methylbutanoate = 3-methyl-2-oxobutanoate + H2O [RHEA:24809]
Step 4 of 4: branched-chain-amino-acid transaminase (EC 2.6.1.42). Genes: ilvE (SAMN00808754_0323, A0A1W1VCB9)
  L-leucine + 2-oxoglutarate = 4-methyl-2-oxopentanoate + L-glutamate [RHEA:18321]
  L-valine + 2-oxoglutarate = 3-methyl-2-oxobutanoate + L-glutamate [RHEA:24813]
  L-isoleucine + 2-oxoglutarate = (S)-3-methyl-2-oxopentanoate + L-glutamate [RHEA:24801]

Pathway: L-isoleucine biosynthesis (amino-acid biosynthesis) in Thermanaeromonas toyohensis ToBE.
